EMBL GEMs Hymenobacter psychrophilus CGMCC 1 8975: Transport, Outer Membrane
Organism: Hymenobacter psychrophilus CGMCC 1 8975
17 reactions and 3 genes.
The model file names no subsystems; reactions are grouped by the subsystem or pathway that their identifiers have in BiGG, VMH, KEGG or MetaCyc, so a group may be only a fragment of its pathway.

reaction | equation | compartment | EC | gene rule | PMID
2-oxobutanoate transport via diffusion (extracellular to periplasm) | 2-Oxobutanoate [extracellular space] <-> 2-Oxobutanoate [periplasm] | several | - | WP_092737180.1 or WP_092742465.1 | -
3OXOADPt LPAREN ex RPAREN | 3-Oxoadipate [extracellular space] <-> 3-Oxoadipate [periplasm] | several | - | - | -
4-hydroxybenzaldehyde transport via diffusion (extracellular to periplasm) | 4-Hydroxybenzaldehyde [extracellular space] <-> 4-Hydroxybenzaldehyde [periplasm] | several | - | WP_092737180.1 or WP_092742465.1 | -
4-Hydroxybenzoate transport (extracellular) | 4-Hydroxybenzoate [extracellular space] <-> 4-Hydroxybenzoate [periplasm] | several | - | WP_092737180.1 or WP_092742465.1 | -
Arsenate transporter (extracellular to periplasm) | Arsenate [extracellular space] <-> Arsenate [periplasm] | several | - | WP_092737180.1 or WP_092742465.1 | -
Benzaldehyde transport via diffusion (Extra-organism to periplasm) | Benzaldehyde [periplasm] <-> Benzaldehyde [extracellular space] | several | - | WP_092737180.1 or WP_092742465.1 | -
Deoxyadenosine transport via diffusion (extracellular to periplasm) | Deoxyadenosine [extracellular space] <-> Deoxyadenosine [periplasm] | several | - | - | -
Deoxycytidine transport via diffusion (extracellular to periplasm) | Deoxycytidine [extracellular space] <-> Deoxycytidine [periplasm] | several | - | - | -
Deoxyuridine transport via diffusion (extracellular to periplasm) | Deoxyuridine [extracellular space] <-> Deoxyuridine [periplasm] | several | - | - | -
Guanine transport via diffusion (extracellular to periplasm) | Guanine [extracellular space] <-> Guanine [periplasm] | several | - | WP_092737180.1 or WP_092742465.1 | -
Bicarbonate transport via diffusion (extracellular to periplasm) | Bicarbonate [extracellular space] <-> Bicarbonate [periplasm] | several | - | - | -
4-hydroxyphenylacetate transport via diffusion (extracellular to periplasm) | 4-Hydroxyphenylacetate [extracellular space] <-> 4-Hydroxyphenylacetate [periplasm] | several | - | WP_092740599.1 | -
Isobutyrate transport via diffusion (extracellular to periplasm) | Isobutyrate [extracellular space] <-> Isobutyrate [periplasm] | several | - | WP_092737180.1 or WP_092742465.1 | -
KDO(2)-lipid IV A transport via vector (periplasm to extracellular) | KDO(2)-lipid IV(A) [periplasm] -> KDO(2)-lipid IV(A) [extracellular space] | several | - | - | -
Oxalate:Formate antiporter (extracellular to periplasm) | Oxalate [extracellular space] <-> Oxalate [periplasm] | several | - | WP_092737180.1 or WP_092742465.1 | -
Salmochelin S4 Fe III transport via ton system extracellular | H+ [periplasm] + Salmochelin-S4-Fe-III [extracellular space] -> H+ [cytosol] + Salmochelin-S4-Fe-III [periplasm] | several | - | - | -
Toluene  outer membrane porin transport | Toluene [extracellular space] <-> Toluene [periplasm] | several | - | WP_092737180.1 or WP_092742465.1 | -